One subsystem of Gemmobacter-aquarius (paromita98/RECONSTRUCTION-OF-GENOME-SCALE-METABOLIC-MODEL), a genome-scale metabolic model of Paragemmobacter aquarius: 4 reactions and 5 genes.

1. 5-aminolevulinate hydro-lyase (adding 5-aminolevulinate and cyclizing; porphobilinogen-forming), EC 4.2.1.24
   2 5-Aminolevulinate → 2 H2O + H+ + Porphobilinogen  (cytosol)
   Genes: NZ_CP028918_1_1689486_1688566
   KEGG R00036; MetaNetX MNXR103095

2. porphobilinogen:(4-[2-carboxyethyl]-3-[carboxymethyl]pyrrol-2-yl)methyltransferase (hydrolysing), EC 2.5.1.61, 4.3.1.8
   H2O + 4 Porphobilinogen → 4 NH3 + Hydroxymethylbilane  (cytosol)
   Genes: NZ_CP028918_1_3032265_3033149
   KEGG R00084; MetaNetX MNXR100658

3. (S)-4-Amino-5-oxopentanoate 4,5-aminomutase, EC 5.4.3.8
   5-Aminolevulinate ⇌ L-Glutamate1-semialdehyde  (cytosol)
   Genes: NZ_CP028918_1_2107044_2108345
   KEGG R02272; MetaNetX MNXR99850

4. L-Glutamate:tRNA(Glu) ligase (AMP-forming), EC 6.1.1.17
   ATP + L-Glutamate + tRNA-Glu → PPi + H+ + AMP + L-Glutamyl-tRNA-Glu  (cytosol)
   Genes: NZ_CP028918_1_1530463_1529081 or NZ_CP028918_1_2826825_2828147
   KEGG R05578; MetaNetX MNXR100295

Subsystem: tetrapyrrole biosynthesis I (from glutamate)